Organism: Triticum aestivum. Proteins placed by automatic annotation (unreviewed entries).

Other members. Genes: LOC123066150 (D8L9I3), SAD1 (E9N9R5), SAD2 (E9N9R6), LOC100682472 (W5BXE7), LOC123051325 (W5C8Y6), LOC123051324 (A0A1D5UVU2), LOC123048527 (A0A1D5UZC8), LOC123187278 (A0A3B6ARQ2), LOC123184539 (A0A3B6AS80), LOC123187275 (A0A3B6ASJ8), LOC123189029 (A0A3B6AYI1), TraesCS2B02G090700 (A0A3B6BZ11), LOC123043462 (A0A3B6BZ53), LOC123045284 (A0A3B6C8W5), TraesCS3A02G426800 (A0A3B6EN79), LOC123062959 (A0A3B6EQ19), LOC123063021 (A0A3B6ESB0), LOC123063096 (A0A3B6FVN1), LOC123080231 (A0A3B6GZ43), LOC123080154 (A0A3B6H0F0), LOC123080290 (A0A3B6H454), LOC123087551 (A0A3B6I2N0), LOC123102951 (A0A3B6KDV0), LOC123107150 (A0A3B6KGW3), LOC123103955 (A0A3B6KHT7), LOC123107147 (A0A3B6KK35), LOC123111108 (A0A3B6LIX7), LOC123112194 (A0A3B6LMY9), LOC123121727 (A0A3B6LNA1), LOC123114385 (A0A3B6LYA8), LOC123120099 (A0A3B6MQ00), LOC123121728 (A0A3B6MTZ4), LOC123123888 (A0A3B6N431), LOC123132194 (A0A3B6NKC8), LOC123136224 (A0A3B6PGQ8), LOC123143728 (A0A3B6QB52), LOC123152160 (A0A3B6RG33), LOC123168642 (A0A3B6SG22)

Pathway: fatty acid metabolism (lipid metabolism) in Triticum aestivum.
